# Raf1
Organism: Mus musculus (translated from human by orthology)
Modification: phosphorylation
Evidence: text mining, prediction, high-throughput screens or automatic expansion of pathway diagrams; not curated as such by hand; the effect may be indirect
Protein name: RAF proto-oncogene serine/threonine-protein kinase

Proteins and sites reported downstream:
- Aggf1: Ser338 [Reactome]
- Araf: Ser297 [Reactome]; Tyr300 [Reactome]
- Bad: Ser111 [RLIMS-P; PMID 22096607]
- Braf: Thr636 [Reactome]; Ser639 [Reactome]
- Eef1a1: Ser21 [REACH; PMID 22378069, 26212729]
- Eif4b: Ser131 [PhosphoNetworks]; Ser359 [PhosphoNetworks]; Ser406 [PhosphoNetworks]; Ser418 [PhosphoNetworks]; Thr420 [PhosphoNetworks]; Ser422 [PhosphoNetworks]; Ser442 [PhosphoNetworks]; Ser497 [PhosphoNetworks]
- Eif4h: Ser13 [PhosphoNetworks]
- Klf10: Ser205 [REACH, Sparser]
- Map2k1: Ser298 [PhosphoNetworks, RLIMS-P; PMID 11948406]
- Mapk1: Thr183 [NCI-PID; PMID 18319301, 19435802]; Tyr185 [NCI-PID; PMID 18319301, 19435802]
- Mapk3: Thr203 [NCI-PID; PMID 18319301, 19435802]; Tyr205 [NCI-PID; PMID 18319301, 19435802]
- Oprm1: Tyr336 [RLIMS-P; PMID 24061856]
- Otud7b: Ser100 [PhosphoNetworks]
- Phax: Ser155 [PhosphoNetworks]
- Ppp1r8: Thr179 [PhosphoNetworks]; Ser199 [PhosphoNetworks]
- Ptk2: Tyr397 [REACH; PMID 20407018]; Tyr428 [REACH; PMID 20407018]
- Raf1: Thr269 [RLIMS-P; PMID 15642359]; Tyr340 [RLIMS-P; PMID 19649278]; Tyr341 [Reactome]; Thr491 [Reactome]; Ser494 [Reactome]
- Rela: Ser276 [REACH, Sparser; PMID 19521399, 20672047, 21165339, 27554335, 30761125, 31708924]
- Sox10: Ser24 [PhosphoNetworks]
- Ulk1: Ser757 [Sparser; PMID 33066037]
- Zyx: Ser171 [PhosphoNetworks]